RNA degradation - Microbacterium aurantiacum
KEGG pathway mcw03018
Organism: Microbacterium aurantiacum (Prokaryotes > Bacteria > Actinomycetota > Microbacterium)
Projected from a reference pathway through KEGG orthologs, so not all of it need apply to this organism.
Only part of this genome's gene assignments is listed here.
Class: Genetic Information Processing > Folding, sorting and degradation

The correct processing, quality control and turnover of cellular RNA molecules are critical to many aspects in the expression of genetic information. In eukaryotes, two major pathways of mRNA decay exist and both pathways are initiated by poly(A) shortening of the mRNA. In the 5' to 3' pathway, this is followed by decapping which then permits the 5' to 3' exonucleolytic degradation of transcripts. In the 3' to 5' pathway, the exosome, a large multisubunit complex, plays a key role. The exosome exists in archaeal cells, too. In bacteria, endoribonuclease E, a key enzyme involved in RNA decay and processing, organizes a protein complex called degradosome. RNase E or R interacts with the phosphate-dependent exoribonuclease polynucleotide phosphorylase, DEAD-box helicases, and additional factors in the RNA-degrading complex.

[Genes]
- A8L33_13655: RNA degradosome polyphosphate kinase [K00937; EC 2.7.4.1]
- A8L33_08395: polyribonucleotide nucleotidyltransferase [K00962; EC 2.7.7.8]
- A8L33_03705: CCA tRNA nucleotidyltransferase [K00970; EC 2.7.7.19]
- A8L33_12550: phosphopyruvate hydratase [K01689; EC 4.2.1.11]
- A8L33_04670: ATP-dependent DNA helicase RecQ [K03654; EC 5.6.2.4]
- A8L33_02875: molecular chaperone DnaK [K04043]
- A8L33_13505: chaperonin GroL [K04077; EC 5.6.1.7]
- A8L33_07615: cold-shock protein [K05592; EC 5.6.2.7]
- A8L33_10995: ribonuclease G [K08300; EC 3.1.26.12]
- A8L33_12125: polyphosphate kinase 2 [K22468; EC 2.7.4.34]
